Protein biosynthesis > organelle machinery > mitochondrial ribosome biogenesis > small ribosomal subunit proteome > component uS11m
Zea mays, MapMan bin assignment (MapMan store resource 537)

Identifier: 17.6.1.3.10
Parent bin: Protein biosynthesis > organelle machinery > mitochondrial ribosome biogenesis > small ribosomal subunit proteome

Genes assigned to this bin (1):
- LOC100282151 (ribosomal protein S11 containing protein)
